A KEGG organism pathway
Organism: Brochothrix thermosphacta (Prokaryotes > Bacteria > Bacilli > Brochothrix)
The steps and any description are KEGG's general ones. This genome's genes are matched to them by orthology.

Reaction sequence 1 (genes listed for only part of it):
1) GTP => Formamidopyrimidine nucleoside triphosphate. GTP + H2O <=> Formamidopyrimidine nucleoside triphosphate (R00428, EC 3.5.4.16). Catalysed by GTP cyclohydrolase IA: folE (CNY62_09820).
2) Formamidopyrimidine nucleoside triphosphate => 2,5-Diaminopyrimidine nucleoside triphosphate. Formamidopyrimidine nucleoside triphosphate + H2O <=> 2,5-Diaminopyrimidine nucleoside triphosphate + Formate (R05046, EC 3.5.4.16). Catalysed by GTP cyclohydrolase IA: folE.
3) 2,5-Diaminopyrimidine nucleoside triphosphate <=> 2,5-Diamino-6-(5'-triphosphoryl-3',4'-trihydroxy-2'-oxopentyl)-amino-4-oxopyrimidine (R05048, EC 3.5.4.16). Catalysed by GTP cyclohydrolase IA: folE.
4) 2,5-Diamino-6-(5'-triphosphoryl-3',4'-trihydroxy-2'-oxopentyl)-amino-4-oxopyrimidine => 7,8-Dihydroneopterin 3'-triphosphate. 7,8-Dihydroneopterin 3'-triphosphate + H2O <=> 2,5-Diamino-6-(5'-triphosphoryl-3',4'-trihydroxy-2'-oxopentyl)-amino-4-oxopyrimidine (R04639, EC 3.5.4.16). Catalysed by GTP cyclohydrolase IA: folE.
5) 7,8-Dihydroneopterin 3'-triphosphate => Dihydroneopterin phosphate. Reaction R04638. No gene is listed for this step.
6) Dihydroneopterin phosphate => 7,8-Dihydroneopterin. Reaction R04621. No gene is listed for this step.
7) 7,8-Dihydroneopterin => 6-(Hydroxymethyl)-7,8-dihydropterin. 7,8-Dihydroneopterin <=> Glycolaldehyde + 6-(Hydroxymethyl)-7,8-dihydropterin (R03504, EC 4.1.2.25). Catalysed by 7,8-dihydroneopterin aldolase/epimerase/oxygenase: folB (CNY62_06245).
8) 6-(Hydroxymethyl)-7,8-dihydropterin => 6-Hydroxymethyl-7,8-dihydropterin diphosphate. ATP + 6-(Hydroxymethyl)-7,8-dihydropterin <=> AMP + 6-Hydroxymethyl-7,8-dihydropterin diphosphate (R03503, EC 2.7.6.3). Catalysed by 2-amino-4-hydroxy-6-hydroxymethyldihydropteridine diphosphokinase: folK (CNY62_06250).
9) From the product of step 7: 6-(Hydroxymethyl)-7,8-dihydropterin => Dihydropteroate. 6-(Hydroxymethyl)-7,8-dihydropterin + 4-Aminobenzoate <=> Dihydropteroate + H2O (R03066, EC 2.5.1.15). Catalysed by dihydropteroate synthase: folP (CNY62_06240).
10) From the product of step 8: 6-Hydroxymethyl-7,8-dihydropterin diphosphate => Dihydropteroate. 6-Hydroxymethyl-7,8-dihydropterin diphosphate + 4-Aminobenzoate <=> Diphosphate + Dihydropteroate (R03067, EC 2.5.1.15). Catalysed by dihydropteroate synthase: folP.
11) Dihydropteroate => Dihydrofolate. ATP + Dihydropteroate + L-Glutamate <=> ADP + Orthophosphate + Dihydrofolate (R02237, EC 6.3.2.12, 6.3.2.17). Catalysed by dihydrofolate synthase / folylpolyglutamate synthase: CNY62_01290.
12) Dihydrofolate <=> Tetrahydrofolate. Tetrahydrofolate + NAD+ <=> Dihydrofolate + NADH + H+ (R00936, EC 1.5.1.3). Catalysed by dihydrofolate reductase: CNY62_10890. Alternatively: Tetrahydrofolate + NADP+ <=> Dihydrofolate + NADPH + H+ (R00939, EC 1.5.1.3). Catalysed by dihydrofolate reductase: CNY62_10890.

Further reactions:
  GTP => 2,5-Diamino-6-(5-phospho-D-ribosylamino)pyrimidin-4(3H)-one. GTP + 4 H2O <=> Formate + 2,5-Diamino-6-(5-phospho-D-ribosylamino)pyrimidin-4(3H)-one + 2 Orthophosphate (R00425, EC 3.5.4.25). Catalysed by 3,4-dihydroxy 2-butanone 4-phosphate synthase / GTP cyclohydrolase II: CNY62_05240.
  7,8-Dihydroneopterin => 7,8-Dihydroxanthopterin. 7,8-Dihydroneopterin + Oxygen <=> 7,8-Dihydroxanthopterin + Formate + Glycolaldehyde (R11037, EC 1.13.11.81). Catalysed by 7,8-dihydroneopterin aldolase/epimerase/oxygenase: folB.
  7,8-Dihydroneopterin <=> 7,8-Dihydromonapterin (R11073, EC 5.1.99.8). Catalysed by 7,8-dihydroneopterin aldolase/epimerase/oxygenase: folB.
  Dihydrofolate <=> Folate. Dihydrofolate + NAD+ <=> Folate + NADH + H+ (R02235, EC 1.5.1.3). Catalysed by dihydrofolate reductase: CNY62_10890.
  Folate => Tetrahydrofolate. Tetrahydrofolate + 2 NAD+ <=> Folate + 2 NADH + 2 H+ (R00937, EC 1.5.1.3). Catalysed by dihydrofolate reductase: CNY62_10890.
  Tetrahydrofolate <=> THF-L-glutamate. ATP + Tetrahydrofolate + L-Glutamate <=> ADP + Orthophosphate + THF-L-glutamate (R00942, EC 6.3.2.17). Catalysed by dihydrofolate synthase / folylpolyglutamate synthase: CNY62_01290.
  Folate => Tetrahydrofolate. Tetrahydrofolate + 2 NADP+ <=> Folate + 2 NADPH + 2 H+ (R00940, EC 1.5.1.3). Catalysed by dihydrofolate reductase: CNY62_10890.
  Dihydrofolate <=> Folate. Dihydrofolate + NADP+ <=> Folate + NADPH + H+ (R02236, EC 1.5.1.3). Catalysed by dihydrofolate reductase: CNY62_10890.
  7,8-Dihydrobiopterin => Tetrahydrobiopterin. Tetrahydrobiopterin + NADP+ <=> 7,8-Dihydrobiopterin + NADPH + H+ (R11765, EC 1.5.1.3). Catalysed by dihydrofolate reductase: CNY62_10890.
  THF-polyglutamate <=> THF-polyglutamate. ATP + THF-polyglutamate(n) + L-Glutamate <=> ADP + Orthophosphate + THF-polyglutamate(n+1) (R04241, EC 6.3.2.17). Catalysed by dihydrofolate synthase / folylpolyglutamate synthase: CNY62_01290.

Name of this pathway: Folate biosynthesis - Brochothrix thermosphacta
KEGG pathway bths00790
Class: Metabolism > Metabolism of cofactors and vitamins
